Polyketide sugar unit biosynthesis - Thermotomaculum hydrothermale
KEGG pathway thyd00523
Organism: Thermotomaculum hydrothermale (Prokaryotes > Bacteria > Acidobacteriota > Thermotomaculum)
Derived from the reference map by orthology, which does not show that the pathway is active here.
Class: Metabolism > Metabolism of terpenoids and polyketides

dTDP-L-Rha biosynthesis, Glc-1P => dTDP-L-Rha (module M00793, complete in this genome)
1) D-Glucose 1-phosphate => dTDP-glucose. dTTP + D-Glucose 1-phosphate <=> Diphosphate + dTDP-glucose (R02328, EC 2.7.7.24). Catalysed by glucose-1-phosphate thymidylyltransferase: rfbA (TTHT_0691).
2) dTDP-glucose => dTDP-4-oxo-6-deoxy-D-glucose. dTDP-glucose <=> dTDP-4-oxo-6-deoxy-D-glucose + H2O (R06513, EC 4.2.1.46). Catalysed by dTDP-glucose 4,6-dehydratase: rfbB (TTHT_1964).
3) dTDP-4-oxo-6-deoxy-D-glucose <=> dTDP-4-dehydro-beta-L-rhamnose (R06514, EC 5.1.3.13). Catalysed by dTDP-4-dehydrorhamnose 3,5-epimerase: rfbC (TTHT_0692).
4) dTDP-4-dehydro-beta-L-rhamnose => dTDP-L-rhamnose. dTDP-L-rhamnose + NADP+ <=> dTDP-4-dehydro-beta-L-rhamnose + NADPH + H+ (R02777, EC 1.1.1.133). Catalysed by dTDP-4-dehydrorhamnose reductase: rfbD (TTHT_1965).

Modules complete in this genome
- dTDP-L-Rha biosynthesis, Glc-1P => dTDP-L-Rha (M00793)
